UMP biosynthesis via salvage pathway in Facklamia miroungae

Class: Pyrimidine metabolism. Proteins placed by automatic annotation (unreviewed entries).

Sub-pathway: UMP from uracil
Step 1 of 1: uracil phosphoribosyltransferase (EC 2.4.2.9). Genes: upp (SAMN05421791_10721, A0A1G7TSP6)
  UMP + diphosphate = 5-phospho-alpha-D-ribose 1-diphosphate + uracil [RHEA:13017]

Sub-pathway: UMP from uridine
Step 1 of 1: uridine/cytidine kinase (EC 2.7.1.48). Genes: udk (SAMN05421791_11517, A0A1G7V6T2)
  cytidine + ATP = CMP + ADP + H(+) [RHEA:24674]
  uridine + ATP = UMP + ADP + H(+) [RHEA:16825]
